Organism: Cucumis melo. Proteins placed by automatic annotation (unreviewed entries).

Other members. Genes: LOC103497585 (A0A1S3C6G1)

Pathway: 7,8-dihydroneopterin triphosphate biosynthesis (cofactor biosynthesis) in Cucumis melo.
